One subsystem of 2652276.4 (emmamglass/ProbioticsAndWomensHealth), a genome-scale metabolic model of Holdemanella porci: 9 reactions and 5 genes.
The model file names no subsystems; reactions are grouped by the subsystem or pathway that their identifiers have in BiGG, VMH, KEGG or MetaCyc, so a group may be only a fragment of its pathway.
Gene identifiers with a prefix, such as eel:EUBELI_01467, appear to be sequence matches in KEGG and can belong to other species.

1. (R)-Pantoate:NADP+ 2-oxidoreductase, EC 1.1.1.169
   Pantoate + NADP ⇌ 2-Dehydropantoate + NADPH + H+  (cytosol)
   Genes: eel:EUBELI_01467

2. ATP:pantothenate 4'-phosphotransferase, EC 2.7.1.33, 2.7.1.34
   Pantetheine + ATP ⇌ Phosphopantetheine + ADP + H+  (cytosol)
   Genes: euc:EC1_07990

3. Pantetheine-Phosphate Adenylyltransferase, EC 2.7.7.3
   ATP + Phosphopantetheine → Dephospho-CoA + PPi  (cytosol)
   Genes: ciu:G4D55_09655

4. Dephospho-Coa Kinase, EC 2.7.1.24
   ATP + Dephospho-CoA → ADP + CoA + H+  (cytosol)
   Genes: fro:AALO17_08310

5. ATP:pantothenate 4'-phosphotransferase, EC 2.7.1.33
   N-Pantothenoylcysteine + ATP ⇌ ADP + H+ + (R)-4'-Phosphopantothenoyl-L-cysteine  (cytosol)
   Genes: euc:EC1_07990

6. N-[(R)-4'-Phosphopantothenoyl]-L-cysteine carboxy-lyase, EC 4.1.1.36
   (R)-4'-Phosphopantothenoyl-L-cysteine + H+ → Phosphopantetheine + CO2  (cytosol)
   Genes: euc:EC1_07980

7. ATP:pantothenate 4-phosphotransferase
   PAN [extracellular] + H2O [cytosol] + ATP [cytosol] → ADP [cytosol] + Phosphate [cytosol] + H+ [cytosol] + PAN [cytosol]

8. ATP:pantothenate 4'-phosphotransferase, EC 2.7.1.33
   PAN + ATP ⇌ ADP + H+ + 4-phosphopantothenate  (cytosol)
   Genes: euc:EC1_07990

9. (R)-4'-Phosphopantothenate:L-Cysteine Ligase, EC 6.3.2.5
   4-phosphopantothenate + CTP + L-Cysteine → PPi + CMP + 2 H+ + (R)-4'-Phosphopantothenoyl-L-cysteine  (cytosol)
   Genes: euc:EC1_07980

Subsystem: Pantothenate and CoA biosynthesis